A KEGG organism pathway
Organism: Vibrio tapetis subsp. tapetis (Prokaryotes > Bacteria > other Gammaproteobacteria > Vibrio)
The steps and any description are KEGG's general ones. This genome's genes are matched to them by orthology.

Reaction sequence 1
1) Sulfate <=> Adenylyl sulfate. ATP + Sulfate <=> Diphosphate + Adenylyl sulfate (R00529, EC 2.7.7.4). Catalysed by sulfate adenylyltransferase subunit 1: cysN (A2771); sulfate adenylyltransferase subunit 2: cysD (A2772).
2) Adenylyl sulfate => 3'-Phosphoadenylyl sulfate. ATP + Adenylyl sulfate <=> ADP + 3'-Phosphoadenylyl sulfate (R00509, EC 2.7.1.25). Catalysed by adenylylsulfate kinase: cysC (A2769).
3) 3'-Phosphoadenylyl sulfate => Sulfite. Thioredoxin + 3'-Phosphoadenylyl sulfate <=> Thioredoxin disulfide + Sulfite + Adenosine 3',5'-bisphosphate (R02021, EC 1.8.4.8). Catalysed by phosphoadenosine phosphosulfate reductase: cysH (A2740).
4) Sulfite <=> Hydrogen sulfide. Hydrogen sulfide + 3 NADP+ + 3 H2O <=> Sulfite + 3 NADPH + 3 H+ (R00858, EC 1.8.1.2). Catalysed by sulfite reductase (NADPH) flavoprotein alpha-component: cysJ (A2742); sulfite reductase (NADPH) hemoprotein beta-component: cysI (A2741).

Reaction sequence 2
1) L-Serine => O-Acetyl-L-serine. L-Serine + Acetyl-CoA <=> O-Acetyl-L-serine + CoA (R00586, EC 2.3.1.30). Catalysed by serine O-acetyltransferase: cysE (A2977).
2) O-Acetyl-L-serine + Hydrogen sulfide => L-Cysteine. O-Acetyl-L-serine + Hydrogen sulfide <=> L-Cysteine + Acetate (R00897, EC 2.5.1.47). Catalysed by cysteine synthase: cysK (A1348), B0323.

Further reactions
Sulfate <=> Adenylyl sulfate. ADP + Sulfate <=> Orthophosphate + Adenylyl sulfate (R00530, EC 2.7.7.5). Catalysed by sulfate adenylyltransferase (ADP) / ATP adenylyltransferase: B1527.
3'-Phosphoadenylyl sulfate => Adenylyl sulfate. 3'-Phosphoadenylyl sulfate + H2O <=> Adenylyl sulfate + Orthophosphate (R00508, EC 3.1.3.7). Catalysed by 3'(2'), 5'-bisphosphate nucleotidase: cysQ (A3106).
O-Succinyl-L-homoserine + Hydrogen sulfide => Succinate + L-Homocysteine. O-Succinyl-L-homoserine + Hydrogen sulfide <=> L-Homocysteine + Succinate (R01288, EC 2.5.1.48). Catalysed by cystathionine gamma-synthase: metB (A2852).
Thiosulfate => Sulfite. Thiosulfate + Cyanide ion <=> Sulfite + Thiocyanate (R01931, EC 2.8.1.1). Catalysed by thiosulfate/3-mercaptopyruvate sulfurtransferase: B1125; thiosulfate sulfurtransferase: A3426.
L-Homoserine => O-Succinyl-L-homoserine. Succinyl-CoA + L-Homoserine <=> CoA + O-Succinyl-L-homoserine (R01777, EC 2.3.1.46). Catalysed by homoserine O-succinyltransferase/O-acetyltransferase: metA (A2731).

Other genes on the map
A1701: putative ABC transporter substrate-binding protein, aliphatic sulfonate [K15553]
A3205: Aliphatic sulfonates family ABC transporter periplasmic ligand-binding protein [K15553]
A3203: Binding-protein-dependent transporters inner membrane component [K15554]
A3204: Taurine-transporting AtPase [K15555; EC 7.6.2.14]

Name of this pathway: Sulfur metabolism - Vibrio tapetis subsp. tapetis
KEGG pathway vta00920
Class: Metabolism > Energy metabolism

Sulfur is an essential element for life and the metabolism of organic sulfur compounds plays an important role in the global sulfur cycle. Sulfur occurs in various oxidation states ranging from +6 in sulfate to -2 in sulfide (H2S). Sulfate reduction can occur in both an energy consuming assimilatory pathway and an energy producing dissimilatory pathway. The assimilatory pathway, which is found in a wide range of organisms, produces reduced sulfur compounds for the biosynthesis of S-containing amino acids and does not lead to direct excretion of sulfide. In the dissimilatory pathway, which is restricted to obligatory anaerobic bacterial and archaeal lineages, sulfate (or sulfur) is the terminal electron acceptor of the respiratory chain producing large quantities of inorganic sulfide. Both pathways start from the activation of sulfate by reaction with ATP to form adenylyl sulfate (APS). In the assimilatory pathway APS is converted to 3'-phosphoadenylyl sulfate (PAPS) and then reduced to sulfite, and sulfite is further reduced to sulfide by the assimilatory sulfite reductase. In the dissimilatory pathway APS is directly reduced to sulfite, and sulfite is further reduced to sulfide by the dissimilatory sulfite reductase. The capacity for oxidation of sulfur is quite widespread among bacteria and archaea, comprising phototrophs and chemolithoautotrophs. The SOX (sulfur-oxidation) system is a well-known sulfur oxidation pathway and is found in both photosynthetic and non-photosynthetic sulfur-oxidizing bacteria. Green sulfur bacteria and purple sulfur bacteria carry out anoxygenic photosynthesis with reduced sulfur compounds such as sulfide and elemental sulfur, as well as thiosulfate (in some species with the SOX system), as the electron donor for photoautotrophic growth. In some chemolithoautotrophic sulfur oxidizers (such as Thiobacillus denitrificans), it has been suggested that dissimilatory sulfur reduction enzymes operate in the reverse direction, forming a sulfur oxidation pathway from sulfite to APS and then to sulfate.

Modules complete in this genome
Cysteine biosynthesis, serine => cysteine (M00021)
Assimilatory sulfate reduction, sulfate => H2S (M00176)
